A KEGG organism pathway
Organism: Propioniciclava soli (Prokaryotes > Bacteria > Actinomycetota > Propioniciclava)
The steps and any description are KEGG's general ones. This genome's genes are matched to them by orthology.
Only part of this genome's gene assignments is listed here.

Reaction sequence 1:
(1) IMP => N6-(1,2-Dicarboxyethyl)-AMP. GTP + IMP + L-Aspartate <=> GDP + Orthophosphate + N6-(1,2-Dicarboxyethyl)-AMP (R01135, EC 6.3.4.4). Catalysed by adenylosuccinate synthase: PCC79_13815.
(2) N6-(1,2-Dicarboxyethyl)-AMP => AMP. N6-(1,2-Dicarboxyethyl)-AMP <=> Fumarate + AMP (R01083, EC 4.3.2.2). Catalysed by adenylosuccinate lyase: purB (PCC79_13775).
(3) AMP <=> ADP. ATP + AMP <=> 2 ADP (R00127, EC 2.7.4.3). Catalysed by adenylate kinase: PCC79_04810.
(4) ADP <=> ATP. ATP + NDP <=> ADP + Nucleoside triphosphate (R00331, EC 2.7.4.6). Catalysed by nucleoside-diphosphate kinase: ndk (PCC79_10545).

Reaction sequence 2 (genes listed for only part of it):
(1) 5-Phospho-alpha-D-ribose 1-diphosphate + L-Glutamine => 5-Phosphoribosylamine. 5-Phosphoribosylamine + Diphosphate + L-Glutamate <=> L-Glutamine + 5-Phospho-alpha-D-ribose 1-diphosphate + H2O (R01072, EC 2.4.2.14). Catalysed by amidophosphoribosyltransferase: purF (PCC79_13700).
(2) 5-Phosphoribosylamine => 5'-Phosphoribosylglycinamide. ATP + 5-Phosphoribosylamine + Glycine <=> ADP + Orthophosphate + 5'-Phosphoribosylglycinamide (R04144, EC 6.3.4.13). Catalysed by phosphoribosylamine---glycine ligase: purD (PCC79_13800).
(3) 5'-Phosphoribosylglycinamide => 5'-Phosphoribosyl-N-formylglycinamide. 10-Formyltetrahydrofolate + 5'-Phosphoribosylglycinamide <=> Tetrahydrofolate + 5'-Phosphoribosyl-N-formylglycinamide (R04325, EC 2.1.2.2). Catalysed by phosphoribosylglycinamide formyltransferase 1: purN (PCC79_05305).
(4) 5'-Phosphoribosyl-N-formylglycinamide => 2-(Formamido)-N1-(5'-phosphoribosyl)acetamidine. ATP + 5'-Phosphoribosyl-N-formylglycinamide + L-Glutamine + H2O <=> ADP + Orthophosphate + 2-(Formamido)-N1-(5'-phosphoribosyl)acetamidine + L-Glutamate (R04463, EC 6.3.5.3). Catalysed by phosphoribosylformylglycinamidine synthase subunit PurQ / glutaminase: purQ (PCC79_13725); phosphoribosylformylglycinamidine synthase subunit PurL: purL (PCC79_13705).
(5) 2-(Formamido)-N1-(5'-phosphoribosyl)acetamidine => Aminoimidazole ribotide. ATP + 2-(Formamido)-N1-(5'-phosphoribosyl)acetamidine <=> ADP + Orthophosphate + Aminoimidazole ribotide (R04208, EC 6.3.3.1). Catalysed by phosphoribosylformylglycinamidine cyclo-ligase: purM (PCC79_13695).
(6) Aminoimidazole ribotide => 5-Carboxyamino-1-(5-phospho-D-ribosyl)imidazole. Reaction R07404.
(7) 5-Carboxyamino-1-(5-phospho-D-ribosyl)imidazole <=> 1-(5-Phospho-D-ribosyl)-5-amino-4-imidazolecarboxylate (R07405, EC 5.4.99.18). Catalysed by 5-(carboxyamino)imidazole ribonucleotide mutase: purE (PCC79_11650).
(8) 1-(5-Phospho-D-ribosyl)-5-amino-4-imidazolecarboxylate <=> 1-(5'-Phosphoribosyl)-5-amino-4-(N-succinocarboxamide)-imidazole. ATP + 1-(5-Phospho-D-ribosyl)-5-amino-4-imidazolecarboxylate + L-Aspartate <=> ADP + Orthophosphate + 1-(5'-Phosphoribosyl)-5-amino-4-(N-succinocarboxamide)-imidazole (R04591, EC 6.3.2.6). Catalysed by phosphoribosylaminoimidazole-succinocarboxamide synthase: PCC79_13730.
(9) 1-(5'-Phosphoribosyl)-5-amino-4-(N-succinocarboxamide)-imidazole <=> 1-(5'-Phosphoribosyl)-5-amino-4-imidazolecarboxamide. 1-(5'-Phosphoribosyl)-5-amino-4-(N-succinocarboxamide)-imidazole <=> Fumarate + 1-(5'-Phosphoribosyl)-5-amino-4-imidazolecarboxamide (R04559, EC 4.3.2.2). Catalysed by adenylosuccinate lyase: purB.
(10) 1-(5'-Phosphoribosyl)-5-amino-4-imidazolecarboxamide => 1-(5'-Phosphoribosyl)-5-formamido-4-imidazolecarboxamide. 10-Formyltetrahydrofolate + 1-(5'-Phosphoribosyl)-5-amino-4-imidazolecarboxamide <=> Tetrahydrofolate + 1-(5'-Phosphoribosyl)-5-formamido-4-imidazolecarboxamide (R04560, EC 2.1.2.3). Catalysed by phosphoribosylaminoimidazolecarboxamide formyltransferase / IMP cyclohydrolase: purH (PCC79_05310).
(11) 1-(5'-Phosphoribosyl)-5-formamido-4-imidazolecarboxamide <=> IMP. IMP + H2O <=> 1-(5'-Phosphoribosyl)-5-formamido-4-imidazolecarboxamide (R01127, EC 3.5.4.10). Catalysed by phosphoribosylaminoimidazolecarboxamide formyltransferase / IMP cyclohydrolase: purH.

Reaction sequence 3:
(1) ADP => dADP. dADP + Thioredoxin disulfide + H2O <=> Thioredoxin + ADP (R02017, EC 1.17.4.1). Catalysed by ribonucleoside-diphosphate reductase beta chain: nrdF (PCC79_00300).
(2) dADP <=> dATP. ATP + dADP <=> ADP + dATP (R01137, EC 2.7.4.6). Catalysed by nucleoside-diphosphate kinase: ndk.
(3) New starting compound: GDP => dGDP. dGDP + Thioredoxin disulfide + H2O <=> GDP + Thioredoxin (R02019, EC 1.17.4.1). Catalysed by ribonucleoside-diphosphate reductase beta chain: nrdF.
(4) dGDP <=> dGTP. ATP + dGDP <=> ADP + dGTP (R01857, EC 2.7.4.6). Catalysed by nucleoside-diphosphate kinase: ndk.
(5) New starting compound: CDP => dCDP. dCDP + Thioredoxin disulfide + H2O <=> Thioredoxin + CDP (R02024, EC 1.17.4.1). Catalysed by ribonucleoside-diphosphate reductase beta chain: nrdF.
(6) dCDP => dCTP. ATP + dCDP <=> ADP + dCTP (R02326, EC 2.7.4.6). Catalysed by nucleoside-diphosphate kinase: ndk.
(7) New starting compound: UDP => dUDP. dUDP + Thioredoxin disulfide + H2O <=> Thioredoxin + UDP (R02018, EC 1.17.4.1). Catalysed by ribonucleoside-diphosphate reductase beta chain: nrdF.
(8) dUDP => dUTP. ATP + dUDP <=> ADP + dUTP (R02331, EC 2.7.4.6). Catalysed by nucleoside-diphosphate kinase: ndk.

Reaction sequence 4 (genes listed for only part of it):
(1) IMP => Xanthosine 5'-phosphate. Reaction R01130.
(2) Xanthosine 5'-phosphate => GMP. Reaction R01230 or R01231.
(3) GMP <=> GDP. ATP + GMP <=> ADP + GDP (R00332, EC 2.7.4.8). Catalysed by guanylate kinase: gmk (PCC79_08875).
(4) GDP <=> GTP. ATP + GDP <=> ADP + GTP (R00330, EC 2.7.4.6). Catalysed by nucleoside-diphosphate kinase: ndk.

Further reactions:
- IMP => Inosine. IMP + H2O <=> Inosine + Orthophosphate (R01126, EC 3.1.3.5). Catalysed by 5'-nucleotidase: PCC79_00225.
- AMP => Adenosine. AMP + H2O <=> Adenosine + Orthophosphate (R00183, EC 3.1.3.5). Catalysed by 5'-nucleotidase: PCC79_00225.
- Adenosine => Inosine. Adenosine + H2O <=> Inosine + Ammonia (R01560, EC 3.5.4.4). Catalysed by adenosine deaminase: PCC79_05495.
- Hypoxanthine => Xanthine. Hypoxanthine + NAD+ + H2O <=> Xanthine + NADH + H+ (R01768, EC 1.17.1.4). Catalysed by xanthine dehydrogenase YagR molybdenum-binding subunit: PCC79_11225; xanthine dehydrogenase YagS FAD-binding subunit: PCC79_11220.
- Xanthine => Urate. Xanthine + NAD+ + H2O <=> Urate + NADH + H+ (R02103, EC 1.17.1.4). Catalysed by xanthine dehydrogenase YagR molybdenum-binding subunit: PCC79_11225; xanthine dehydrogenase YagS FAD-binding subunit: PCC79_11220.
- Urate => 5-Hydroxyisourate. Urate + NADH + H+ + Oxygen <=> 5-Hydroxyisourate + NAD+ + H2O (R09514, EC 1.14.13.113). Catalysed by FAD-dependent urate hydroxylase: hpxO (PCC79_06025).
- 5-Hydroxyisourate => 5-Hydroxy-2-oxo-4-ureido-2,5-dihydro-1H-imidazole-5-carboxylate. 5-Hydroxyisourate + H2O <=> 5-Hydroxy-2-oxo-4-ureido-2,5-dihydro-1H-imidazole-5-carboxylate (R06601, EC 3.5.2.17). Catalysed by 5-hydroxyisourate hydrolase: uraH (PCC79_06015).
- (S)-Allantoin <=> Allantoate. (S)-Allantoin + H2O <=> Allantoate (R02425, EC 3.5.2.5). Catalysed by allantoinase: allB (PCC79_06000).
- GMP => Guanosine. GMP + H2O <=> Guanosine + Orthophosphate (R01227, EC 3.1.3.5). Catalysed by 5'-nucleotidase: PCC79_00225.
- Hypoxanthine => IMP. IMP + Diphosphate <=> Hypoxanthine + 5-Phospho-alpha-D-ribose 1-diphosphate (R01132, EC 2.4.2.8). Catalysed by hypoxanthine phosphoribosyltransferase: hpt (PCC79_02290).
- dAMP <=> dADP. ATP + dAMP <=> ADP + dADP (R01547, EC 2.7.4.3). Catalysed by adenylate kinase: PCC79_04810.
- dAMP <=> Deoxyadenosine. dAMP + H2O <=> Deoxyadenosine + Orthophosphate (R02088, EC 3.1.3.5). Catalysed by 5'-nucleotidase: PCC79_00225.
- Deoxyadenosine => Deoxyinosine. Deoxyadenosine + H2O <=> Deoxyinosine + Ammonia (R02556, EC 3.5.4.4). Catalysed by adenosine deaminase: PCC79_05495.
- Xanthine => Xanthosine 5'-phosphate. Xanthosine 5'-phosphate + Diphosphate <=> Xanthine + 5-Phospho-alpha-D-ribose 1-diphosphate (R02142, EC 2.4.2.8). Catalysed by hypoxanthine phosphoribosyltransferase: hpt.
- Xanthosine 5'-phosphate => Xanthosine. Xanthosine 5'-phosphate + H2O <=> Xanthosine + Orthophosphate (R02719, EC 3.1.3.5). Catalysed by 5'-nucleotidase: PCC79_00225.
- Urea => HCO3- + Ammonia. Urea + 2 H2O <=> HCO3- + 2 Ammonia (R13420, EC 3.5.1.5). Catalysed by urease subunit alpha: ureC (PCC79_00520).
- Guanine => GMP. GMP + Diphosphate <=> Guanine + 5-Phospho-alpha-D-ribose 1-diphosphate (R01229, EC 2.4.2.8). Catalysed by hypoxanthine phosphoribosyltransferase: hpt.
- dGTP => dGMP. dGTP + H2O <=> dGMP + Diphosphate (R01855, EC 3.6.1.-). Catalysed by XTP/dITP diphosphohydrolase: rdgB (PCC79_11470).
- dGMP <=> Deoxyguanosine. dGMP + H2O <=> Deoxyguanosine + Orthophosphate (R01968, EC 3.1.3.5). Catalysed by 5'-nucleotidase: PCC79_00225.
- dGMP <=> dGDP. ATP + dGMP <=> ADP + dGDP (R02090, EC 2.7.4.8). Catalysed by guanylate kinase: gmk.
- N6-Succino-2-amino-2'-deoxyadenylate => dZMP. N6-Succino-2-amino-2'-deoxyadenylate <=> dZMP + Fumarate (R12851, EC 4.3.2.2). Catalysed by adenylosuccinate lyase: purB.
- dZMP => dZDP. dZMP + ATP <=> dZDP + ADP (R12852, EC 2.7.4.8). Catalysed by guanylate kinase: gmk.
- dZDP => dZTP. dZDP + ATP <=> dZTP + ADP (R12853, EC 2.7.4.6). Catalysed by nucleoside-diphosphate kinase: ndk.
- IDP <=> ITP. ATP + IDP <=> ADP + ITP (R00722, EC 2.7.4.6). Catalysed by nucleoside-diphosphate kinase: ndk.
- ITP => IMP. ITP + H2O <=> IMP + Diphosphate (R00720, EC 3.6.1.66). Catalysed by XTP/dITP diphosphohydrolase: rdgB.
- alpha-D-Ribose 1-phosphate <=> D-Ribose 5-phosphate (R01057, EC 5.4.2.2). Catalysed by phosphoglucomutase: pgm (PCC79_09470).
- XTP => Xanthosine 5'-phosphate. XTP + H2O <=> Xanthosine 5'-phosphate + Diphosphate (R02720, EC 3.6.1.66). Catalysed by XTP/dITP diphosphohydrolase: rdgB.
- dIDP <=> dITP. ATP + dIDP <=> ADP + dITP (R03530, EC 2.7.4.6). Catalysed by nucleoside-diphosphate kinase: ndk.
- dITP => 2'-Deoxyinosine 5'-phosphate. dITP + H2O <=> 2'-Deoxyinosine 5'-phosphate + Diphosphate (R03531, EC 3.6.1.66). Catalysed by XTP/dITP diphosphohydrolase: rdgB.
- Sulfate => Adenylyl sulfate. ATP + Sulfate <=> Diphosphate + Adenylyl sulfate (R00529, EC 2.7.7.4). Catalysed by sulfate adenylyltransferase subunit 2: cysD (PCC79_04365).

Name of this pathway: Purine metabolism - Propioniciclava soli
KEGG pathway psoi00230
Class: Metabolism > Nucleotide metabolism

Modules complete in this genome:
- Adenine ribonucleotide biosynthesis, IMP => ADP,ATP (M00049)
